# Atrazine degradation - Pantoea phytobeneficialis
KEGG pathway ppho00791
Organism: Pantoea phytobeneficialis (Prokaryotes > Bacteria > Enterobacteria > Pantoea)
Projected from a reference pathway through KEGG orthologs, so not all of it need apply to this organism.
Class: Metabolism > Xenobiotics biodegradation and metabolism

[Reactions]
Urea => Urea-1-carboxylate. ATP + Urea + HCO3- <=> ADP + Orthophosphate + Urea-1-carboxylate (R00774, EC 6.3.4.6). Catalysed by urea/guanidine carboxylase: uca (CTZ24_00555), uca (CTZ24_03155).
Urea-1-carboxylate => CO2. Urea-1-carboxylate + H2O <=> 2 CO2 + 2 Ammonia (R00005, EC 3.5.1.54). Catalysed by allophanate hydrolase: atzF (CTZ24_03160).
Biuret => Urea-1-carboxylate. Biuret + H2O <=> Urea-1-carboxylate + Ammonia (R05563, EC 3.5.1.84). Catalysed by biuret amidohydrolase: CTZ24_23200.
ATP + Guanidine + HCO3- <=> ADP + Orthophosphate + Carboxyguanidine (R13626, EC 6.3.4.26). Catalysed by urea/guanidine carboxylase: uca.
Carboxyguanidine + H2O <=> Urea-1-carboxylate + Ammonia (R13628, EC 3.5.1.140). Catalysed by carboxyguanidine deiminase: CTZ24_00545; carboxyguanidine deiminase: CTZ24_00550.
